L-histidine degradation into L-glutamate in Agromyces protaetiae

Class: Amino-acid degradation. Proteins placed by automatic annotation (unreviewed entries).

Sub-pathway: N-formimidoyl-L-glutamate from L-histidine
Step 1 of 3: histidine ammonia-lyase (EC 4.3.1.3). Genes: hutH (ET445_05700, A0A4P6FAC9)
  L-histidine = trans-urocanate + NH4(+) [RHEA:21232]
Step 2 of 3: urocanate hydratase (EC 4.2.1.49). Genes: hutU (ET445_05690, A0A4P6F9Q4)
  4-imidazolone-5-propanoate = trans-urocanate + H2O [RHEA:13101]
Step 3 of 3: imidazolonepropionase (EC 3.5.2.7). Genes: hutI (ET445_05685, A0A4P6FEV3)
  4-imidazolone-5-propanoate + H2O = N-formimidoyl-L-glutamate [RHEA:23660]
